A KEGG organism pathway
Organism: Bacteroides intestinalis (Prokaryotes > Bacteria > Bacteroidota > Bacteroides)
Projected from a reference pathway through KEGG orthologs, so not all of it need apply to this organism.

Genes
- DXK01_006730: 3'-5' exonuclease [K02342; EC 2.7.7.7]
- DXK01_007070: 3'-5' exonuclease [K02342; EC 2.7.7.7]
- DXK01_014335: 3'-5' exonuclease [K02342; EC 2.7.7.7]
- dnaE (DXK01_009120): DNA polymerase III subunit alpha [K02337; EC 2.7.7.7]
- DXK01_001640: DNA polymerase III subunit gamma/tau [K02343; EC 2.7.7.7]
- DXK01_008400: DNA polymerase III subunit delta' [K02341; EC 2.7.7.7]
- holA (DXK01_015850): DNA polymerase III subunit delta [K02340; EC 2.7.7.7]
- dnaN (DXK01_014330): DNA polymerase III subunit beta [K02338; EC 2.7.7.7]
- dnaB (DXK01_017855): replicative DNA helicase [K02314; EC 5.6.2.3]
- dnaG (DXK01_000885): DNA primase [K02316; EC 2.7.7.101]
- DXK01_019895: single-stranded DNA-binding protein [K03111]
- ssb (DXK01_014120): single-stranded DNA-binding protein [K03111]
- DXK01_003530: ribonuclease H [K03469; EC 3.1.26.4]
- DXK01_003285: ribonuclease HII [K03470; EC 3.1.26.4]
- polA (DXK01_004295): DNA polymerase I [K02335; EC 2.7.7.7]
- ligA (DXK01_015825): NAD-dependent DNA ligase LigA [K01972; EC 6.5.1.2]

This pathway is DNA replication - Bacteroides intestinalis.
KEGG pathway bis03030
Class: Genetic Information Processing > Replication and repair
